Phosphatidylglycerol biosynthesis in Paracoccus gahaiensis

Class: Phospholipid metabolism. Proteins placed by automatic annotation (unreviewed entries).

Sub-pathway: phosphatidylglycerol from CDP-diacylglycerol
Step 2 of 2: phosphatidylglycerophosphatase (EC 3.1.3.27). Genes: FA743_00490 (A0A4V5MVW1)
  a 1,2-diacyl-sn-glycero-3-phospho-(1'-sn-glycero-3'-phosphate) + H2O = a 1,2-diacyl-sn-glycero-3-phospho-(1'-sn-glycerol) + phosphate [RHEA:33751]
